Organism: Paraglaciecola hydrolytica. Proteins placed by automatic annotation (unreviewed entries).

Member: 3-hydroxyisobutyrate dehydrogenase (EC 1.1.1.31). Genes: AX660_16795 (A0A135ZYK3)
  3-hydroxy-2-methylpropanoate + NAD(+) = 2-methyl-3-oxopropanoate + NADH + H(+) [RHEA:17681]

Pathway: L-valine degradation (amino-acid degradation) in Paraglaciecola hydrolytica.
